Tetrahydrofolate interconversion in Strix occidentalis caurina

Class: One-carbon metabolism. Proteins placed by automatic annotation (unreviewed entries).

Member: glycine hydroxymethyltransferase (EC 2.1.2.1). Genes: ENSSOCG00000002456.1 (A0A8D0ENS2), ENSSOCG00000002462.1 (A0A8D0EPF0), ENSSOCG00000015153.1 (A0A8D0FSZ1)
  (6R)-5,10-methylene-5,6,7,8-tetrahydrofolate + glycine + H2O = (6S)-5,6,7,8-tetrahydrofolate + L-serine [RHEA:15481]
Member: methylenetetrahydrofolate reductase (NADPH) (EC 1.5.1.53); methylenetetrahydrofolate reductase [NAD(P)H] (EC 1.5.1.20). Genes: ENSSOCG00000004553.1 (A0A8D0EWI9)
  (6S)-5-methyl-5,6,7,8-tetrahydrofolate + NADP(+) = (6R)-5,10-methylene-5,6,7,8-tetrahydrofolate + NADPH + H(+) [RHEA:19817]
Member: methenyltetrahydrofolate cyclohydrolase (EC 3.5.4.9); formate--tetrahydrofolate ligase (EC 6.3.4.3). Genes: ENSSOCG00000016891.1 (A0A8D0G152)
  (6R)-5,10-methenyltetrahydrofolate + H2O = (6R)-10-formyltetrahydrofolate + H(+) [RHEA:23700]
  (6S)-5,6,7,8-tetrahydrofolate + formate + ATP = (6R)-10-formyltetrahydrofolate + ADP + phosphate [RHEA:20221]
Other members. Genes: ENSSOCG00000006050.1 (A0A8D0EWZ7)
